Poly-(R)-3-hydroxybutanoate biosynthesis in Cycloclasticus zancles 78-ME

Class: Biopolymer metabolism. Proteins placed by automatic annotation (unreviewed entries).

Other members. Genes: CYCME_0956 (S5T6Z5), CYCME_0957 (S5TVY8)
